Organism: Mycolicibacterium chlorophenolicum. Proteins placed by automatic annotation (unreviewed entries).

Sub-pathway: D-ribose 5-phosphate from beta-D-ribopyranose
Step 2 of 2: ribokinase (EC 2.7.1.15). Genes: rbsK_1 (MCHLDSM_00050, A0A0J6WMV3)
  D-ribose + ATP = D-ribose 5-phosphate + ADP + H(+) [RHEA:13697]

Pathway: D-ribose degradation (carbohydrate metabolism) in Mycolicibacterium chlorophenolicum.
